Enzyme classification > EC_6 ligases > EC_6.2 ligase forming carbon-sulfur bond
Hordeum vulgare, MapMan bin assignment (PLAZA 5.0)

Identifier: 50.6.2
Parent bin: Enzyme classification > EC_6 ligases

Genes assigned to this bin (5):
Horvu_MOREX_1H01G105500 Horvu_MOREX_3H01G348500 Horvu_MOREX_5H01G256600 Horvu_MOREX_5H01G591800 Horvu_MOREX_7H01G125600
